# RNA biosynthesis > transcriptional regulation > GRF-GIF transcription factor complex > cofactor component GIF

Organism: Miscanthus sinensis
Source: MapMan bin assignment (PLAZA 5.0)

Genes assigned to this bin (6):
- Misin01G089500
- Misin02G080400
- Misin09G174900
- Misin14G098600
- Misin15G112300
- MisinT092000

Identifier: 15.5.50.2
Parent bin: RNA biosynthesis > transcriptional regulation > GRF-GIF transcription factor complex
